Organism: Oryza longistaminata

Inferred computationally, by protein orthology, from the curated rice pathway; names of forms and residue numbers follow that pathway's proteins.

Steps (the source gives no order; links and order are inferred where one step's product is used by another):

Step 1: Influx of Al3+
Reaction: Al3+ [extracellular region] -> Al3+ [cytosol]
Catalyst: KN538736.1_FG014 [plasma membrane], aluminum ion transmembrane transporter activity
Where:
  Al3+ = aluminium(3+)
Next: step 2

Step 2: Sequesteration of Al
Reaction: Al3+ [cytosol] -> Al3+ [plant-type vacuole lumen]
Catalyst: KN538781.1_FG014 [plant-type vacuole membrane], ABC-type transporter activity

Step 3: Efflux of UDP-Glucose
Reaction: UDP-Glc [cytosol] -> UDP-Glc [extracellular region]
Catalyst: STAR1:STAR2 [plasma membrane], UDP-glucose transmembrane transporter activity
Where:
  UDP-Glc = UDP-alpha-D-glucose(2-)
  STAR1:STAR2 = complex of Ghost homologue of STAR1, KN539928.1_FG002

Step 4: Influx of Mg++
Reaction: Mg2+ [extracellular region] -> Mg2+ [cytosol]
Catalyst: KN538837.1_FG039 [plasma membrane], magnesium ion transmembrane transporter activity

Step 5: Efflux of citrate
Reaction: CIT [cytosol] -> CIT [extracellular region]
Catalyst: KN540771.1_FG002 [plasma membrane], citrate transmembrane transporter activity
Where:
  CIT = citrate(3-)

Genes (5): KN538736.1_FG014, KN538781.1_FG014, KN538837.1_FG039, KN539928.1_FG002, KN540771.1_FG002

Name of the pathway: Response to Aluminum stress
Plant Reactome R-OLO-9639136; GO: response to aluminum ion (GO:0010044)

Parent pathway: Response to heavy metals